A KEGG organism pathway
Organism: Butyrate-producing bacterium SS3/4 (Prokaryotes > Bacteria > Clostridia > unclassified Eubacteriales)
Genes are placed on KEGG's reference pathway by orthology. The organism may not use every step.

Interactions and regulation (reference wiring, genes placed by orthology):
- Key: -> activation, -| inhibition, => induced expression, =| repressed expression, --- binding, -+- dissociation, ..> indirect effect, -/- lost interaction, ... state change.
- CK3_00510 [luxS] is linked to R-THMF (relation type not given)

Genes:
- CK3_00510: LuxS protein involved in autoinducer AI2 synthesis [K07173; EC 4.4.1.21]
- CK3_00170: 3-deoxy-D-arabinoheptulosonate-7-phosphate synthase [K01626; EC 2.5.1.54]
- CK3_22910: Response regulators consisting of a CheY-like receiver domain and a winged-helix DNA-binding domain [K07667]
- CK3_07480: Spermidine/putrescine-binding periplasmic protein [K02055]
- CK3_07460: ABC-type spermidine/putrescine transport system, permease component II [K02053]
- CK3_07450: ABC-type spermidine/putrescine transport system, permease component I [K02054]
- CK3_07470: ABC-type spermidine/putrescine transport systems, ATPase components [K02052]
- CK3_22640: amino acid/amide ABC transporter substrate-binding protein, HAAT family (TC 3.A.1.4.-) [K01999]
- CK3_22610: amino acid/amide ABC transporter membrane protein 2, HAAT family (TC 3.A.1.4.-) [K01998]
- CK3_22600: amino acid/amide ABC transporter ATP-binding protein 1, HAAT family (TC 3.A.1.4.-) [K01995]
- CK3_22590: amino acid/amide ABC transporter ATP-binding protein 2, HAAT family (TC 3.A.1.4.-) [K01996]
- CK3_11950: diaminohydroxyphosphoribosylaminopyrimidine deaminase/5-amino-6-(5-phosphoribosylamino)uracil reductase [K11752; EC 3.5.4.26, 1.1.1.193]
- CK3_18750: Uncharacterized protein conserved in bacteria [K09936]
- CK3_16630: ABC-type oligopeptide transport system, periplasmic component [K15580]
- CK3_16620: ABC-type dipeptide/oligopeptide/nickel transport systems, permease components [K15581]
- CK3_16610: ABC-type dipeptide/oligopeptide/nickel transport systems, permease components [K15582]
- CK3_16600: ABC-type dipeptide/oligopeptide/nickel transport system, ATPase component [K15583]
- CK3_16590: ATPase components of various ABC-type transport systems, contain duplicated ATPase [K10823]
- CK3_08520: ABC-type dipeptide transport system, periplasmic component [K02035]
- CK3_20810: ABC-type dipeptide transport system, periplasmic component [K02035]
- CK3_29070: Bacterial extracellular solute-binding proteins, family 5 Middle. [K02035]
- CK3_29090: ABC-type dipeptide transport system, periplasmic component [K02035]
- CK3_35160: ABC-type dipeptide transport system, periplasmic component [K02035]
- CK3_08510: ABC-type dipeptide/oligopeptide/nickel transport systems, permease components [K02033]
- CK3_20820: ABC-type dipeptide/oligopeptide/nickel transport systems, permease components [K02033]
- CK3_21600: ABC-type dipeptide/oligopeptide/nickel transport systems, permease components [K02033]
- CK3_29030: ABC-type dipeptide/oligopeptide/nickel transport systems, permease components [K02033]
- CK3_08500: ABC-type dipeptide/oligopeptide/nickel transport systems, permease components [K02034]
- CK3_20830: ABC-type dipeptide/oligopeptide/nickel transport systems, permease components [K02034]
- CK3_21610: ABC-type dipeptide/oligopeptide/nickel transport systems, permease components [K02034]
- CK3_29020: ABC-type dipeptide/oligopeptide/nickel transport systems, permease components [K02034]
- CK3_35170: ABC-type dipeptide/oligopeptide/nickel transport systems, permease components [K02034]
- CK3_08490: oligopeptide/dipeptide ABC transporter, ATP-binding protein, C-terminal domain [K02031]
- CK3_20840: ABC-type dipeptide/oligopeptide/nickel transport system, ATPase component [K02031]
- CK3_21090: oligopeptide/dipeptide ABC transporter, ATP-binding protein, C-terminal domain [K02031]
- CK3_21620: ABC-type dipeptide/oligopeptide/nickel transport system, ATPase component [K02031]
- CK3_35150: ABC-type dipeptide/oligopeptide/nickel transport system, ATPase component [K02031]
- CK3_08480: oligopeptide/dipeptide ABC transporter, ATP-binding protein, C-terminal domain [K02032]
- CK3_21080: oligopeptide/dipeptide ABC transporter, ATP-binding protein, C-terminal domain [K02032]
- CK3_29000: oligopeptide/dipeptide ABC transporter, ATP-binding protein, C-terminal domain [K02032]
- CK3_06560: membrane protein insertase, YidC/Oxa1 family, C-terminal domain [K03217]
- CK3_10360: protein translocase subunit secF/protein translocase subunit secD [K12257]
- CK3_10510: protein translocase subunit secE/sec61 gamma [K03073]
- CK3_19430: protein translocase subunit secY/sec61 alpha [K03076]
- CK3_10380: protein translocase subunit yajC [K03210]
- CK3_19080: protein translocase subunit secA [K03070; EC 7.4.2.8]
- CK3_27530: signal recognition particle-docking protein FtsY [K03110]
- CK3_25470: signal recognition particle protein [K03106; EC 3.6.5.4]
- CK3_34680: Response regulator containing CheY-like receiver domain and AraC-type DNA-binding domain [K07699]

Name of this pathway: Quorum sensing - Butyrate-producing bacterium SS3/4
KEGG pathway bprs02024
Class: Cellular Processes > Cellular community - prokaryotes

Quorum sensing (QS) is a regulatory system that allows bacteria to share information about cell density and adjust gene expression accordingly. All QS bacteria produce and release chemical signal molecules called autoinducers (AIs) that increase in concentration as a function of cell density. The most commonly studied AIs belong to one of the following three categories: acylated homoserine lactones, also referred to as AI-1, used by Gram-negative bacteria; peptide signals, used by Gram-positive bacteria; and AI-2, used by both Gram-negative and Gram-positive bacteria. QS can be divided into at least 4 steps: production of AIs by the bacterial cell; release of AIs, either actively or passively, into the surrounding environment; recognition of AIs by specific receptors; and leading to changes in gene regulation once they exceed a threshold concentration. The processes controlled by QS include virulence, competence, conjugation, antibiotic production, motility, sporulation, and biofilm formation.
